Organism: Patagioenas fasciata monilis. Proteins placed by automatic annotation (unreviewed entries).

Member: phosphatidate phosphatase (EC 3.1.3.4); diacylglycerol diphosphate phosphatase (EC 3.6.1.75). Genes: PPAPDC1A (AV530_015618, A0A1V4KI65)
  a 1,2-diacyl-sn-glycero-3-phosphate + H2O = a 1,2-diacyl-sn-glycerol + phosphate [RHEA:27429]
  a 1,2-diacyl-sn-glycerol 3-diphosphate + H2O = a 1,2-diacyl-sn-glycero-3-phosphate + phosphate + H(+) [RHEA:27449]
  1-(9Z-octadecenoyl)-sn-glycero-3-phosphate + H2O = 1-(9Z-octadecenoyl)-sn-glycerol + phosphate [RHEA:39835]
  1,2-dioctanoyl-sn-glycero-3-phosphate + H2O = 1,2-dioctanoyl-sn-glycerol + phosphate [RHEA:42860]
  1,2-dioctanoyl-sn-glycero-3-diphosphate + H2O = 1,2-dioctanoyl-sn-glycero-3-phosphate + phosphate + H(+) [RHEA:42856]
Member: phosphatidate phosphatase (EC 3.1.3.4); diacylglycerol diphosphate phosphatase (EC 3.6.1.75); 2-lysophosphatidate phosphatase (EC 3.1.3.106). Genes: PPAP2A (AV530_015488, A0A1V4KRT7)
  a 1,2-diacyl-sn-glycero-3-phosphate + H2O = a 1,2-diacyl-sn-glycerol + phosphate [RHEA:27429]
  sphing-4-enine 1-phosphate + H2O = sphing-4-enine + phosphate [RHEA:27518]
  an N-acylsphing-4-enine 1-phosphate + H2O = an N-acylsphing-4-enine + phosphate [RHEA:33743]
  1,2-di-(9Z-octadecenoyl)-sn-glycero-3-phosphate + H2O = 1,2-di-(9Z-octadecenoyl)-sn-glycerol + phosphate [RHEA:43244]
  (9Z)-octadecenoyl-sn-glycero-3-phosphate + H2O = (9Z-octadecenoyl)-glycerol + phosphate [RHEA:50884]
  a monoacyl-sn-glycero-3-phosphate + H2O = a monoacylglycerol + phosphate [RHEA:46736]
  1,2-dihexadecanoyl-sn-glycero-3-phosphate + H2O = 1,2-dihexadecanoyl-sn-glycerol + phosphate [RHEA:43236]
  N-(octanoyl)-sphing-4-enine-1-phosphate + H2O = N-octanoylsphing-4-enine + phosphate [RHEA:62040]
  N-(9Z-octadecenoyl)-ethanolamine phosphate + H2O = N-(9Z-octadecenoyl) ethanolamine + phosphate [RHEA:62160]
  1-(9Z-octadecenoyl)-sn-glycero-3-phosphate + H2O = 1-(9Z-octadecenoyl)-sn-glycerol + phosphate [RHEA:39835]
  a 1,2-diacyl-sn-glycerol 3-diphosphate + H2O = a 1,2-diacyl-sn-glycero-3-phosphate + phosphate + H(+) [RHEA:27449]
  a 1-acyl-sn-glycero-3-phosphate + H2O = a 1-acyl-sn-glycerol + phosphate [RHEA:33155]
  1-hexadecanoyl-2-(9Z-octadecenoyl)-sn-glycero-3-phosphate + H2O = 1-hexadecanoyl-2-(9Z-octadecenoyl)-sn-glycerol + phosphate [RHEA:41255]
Member: phosphatidate phosphatase (EC 3.1.3.4); diacylglycerol diphosphate phosphatase (EC 3.6.1.75); 2-lysophosphatidate phosphatase (EC 3.1.3.106). Genes: PPAP2A (AV530_015488, A0A1V4KRU1)
  a 1,2-diacyl-sn-glycero-3-phosphate + H2O = a 1,2-diacyl-sn-glycerol + phosphate [RHEA:27429]
  (9Z)-octadecenoyl-sn-glycero-3-phosphate + H2O = (9Z-octadecenoyl)-glycerol + phosphate [RHEA:50884]
  a monoacyl-sn-glycero-3-phosphate + H2O = a monoacylglycerol + phosphate [RHEA:46736]
  N-(9Z-octadecenoyl)-ethanolamine phosphate + H2O = N-(9Z-octadecenoyl) ethanolamine + phosphate [RHEA:62160]
  1,2-dihexadecanoyl-sn-glycero-3-phosphate + H2O = 1,2-dihexadecanoyl-sn-glycerol + phosphate [RHEA:43236]
  an N-acylsphing-4-enine 1-phosphate + H2O = an N-acylsphing-4-enine + phosphate [RHEA:33743]
  1,2-di-(9Z-octadecenoyl)-sn-glycero-3-phosphate + H2O = 1,2-di-(9Z-octadecenoyl)-sn-glycerol + phosphate [RHEA:43244]
  sphing-4-enine 1-phosphate + H2O = sphing-4-enine + phosphate [RHEA:27518]
  N-(octanoyl)-sphing-4-enine-1-phosphate + H2O = N-octanoylsphing-4-enine + phosphate [RHEA:62040]
  a 1,2-diacyl-sn-glycerol 3-diphosphate + H2O = a 1,2-diacyl-sn-glycero-3-phosphate + phosphate + H(+) [RHEA:27449]
  1-(9Z-octadecenoyl)-sn-glycero-3-phosphate + H2O = 1-(9Z-octadecenoyl)-sn-glycerol + phosphate [RHEA:39835]
  1-hexadecanoyl-2-(9Z-octadecenoyl)-sn-glycero-3-phosphate + H2O = 1-hexadecanoyl-2-(9Z-octadecenoyl)-sn-glycerol + phosphate [RHEA:41255]
  a 1-acyl-sn-glycero-3-phosphate + H2O = a 1-acyl-sn-glycerol + phosphate [RHEA:33155]
Other members. Genes: LPCAT1 (AV530_006058, A0A1V4J8V2), LPCAT2 (AV530_014900, A0A1V4K0A8), PPAPDC1B (AV530_004582, A0A1V4KHR2)

Pathway: phospholipid metabolism (lipid metabolism) in Patagioenas fasciata monilis.
